Protein biosynthesis > organelle machinery > translation elongation > elongation factor (EF-P)
Cenchrus purpureus, MapMan bin assignment (PLAZA 5.0)

Identifier: 17.7.4.4
Parent bin: Protein biosynthesis > organelle machinery > translation elongation

Genes assigned to this bin (9):
GWHGAORA010765, GWHGAORA050481, GWHGAORA043108, GWHGAORA020139, GWHGAORA040243, GWHGAORA005673, GWHGAORA010798, GWHGAORA040285, GWHGAORA010797
